# Cyanoamino acid metabolism - Paenibacillus pabuli
KEGG pathway ppab00460
Organism: Paenibacillus pabuli (Prokaryotes > Bacteria > Bacilli > Paenibacillus)
Genes are placed on KEGG's reference pathway by orthology. The organism may not use every step.
Class: Metabolism > Metabolism of other amino acids

Reactions
* L-Asparagine => L-Aspartate. L-Asparagine + H2O <=> L-Aspartate + Ammonia (R00485, EC 3.5.1.1). Catalysed by L-asparaginase: KET34_11365.
* 3-Cyano-L-alanine => gamma-Glutamyl-beta-cyanoalanine. 3-Cyano-L-alanine + L-Glutamate <=> gamma-Glutamyl-beta-cyanoalanine + H2O (R03970, EC 2.3.2.2). Catalysed by gamma-glutamyltranspeptidase / glutathione hydrolase: KET34_02695, ggt (KET34_16930).
* 3-Aminopropiononitrile => gamma-Glutamyl-beta-aminopropiononitrile. 3-Aminopropiononitrile + L-Glutamate <=> gamma-Glutamyl-beta-aminopropiononitrile + H2O (R03971, EC 2.3.2.2). Catalysed by gamma-glutamyltranspeptidase / glutathione hydrolase: KET34_02695, ggt.
* Dhurrin => (S)-4-Hydroxymandelonitrile. Dhurrin + H2O <=> (S)-4-Hydroxymandelonitrile + beta-D-Glucose (R10035, EC 3.2.1.21). Catalysed by beta-glucosidase: KET34_28570, KET34_01085, KET34_01145, KET34_04835, KET34_32000, bglX (KET34_09835), KET34_12095, KET34_18920, KET34_19330, KET34_19395, KET34_19580; beta-glucosidase: KET34_29855.
* Glycine <=> L-Serine. 5,10-Methylenetetrahydrofolate + Glycine + H2O <=> Tetrahydrofolate + L-Serine (R00945, EC 2.1.2.1). Catalysed by glycine hydroxymethyltransferase: KET34_31410.
* Prunasin => Mandelonitrile. Prunasin + H2O <=> Mandelonitrile + D-Glucose (R02558, EC 3.2.1.21). Catalysed by beta-glucosidase: KET34_28570, KET34_01085, KET34_01145, KET34_04835, KET34_32000, bglX, KET34_12095, KET34_18920, KET34_19330, KET34_19395, KET34_19580; beta-glucosidase: KET34_29855.
* Amygdalin => Prunasin. Prunasin + D-Glucose <=> Amygdalin + H2O (R02985, EC 3.2.1.21). Catalysed by beta-glucosidase: KET34_28570, KET34_01085, KET34_01145, KET34_04835, KET34_32000, bglX, KET34_12095, KET34_18920, KET34_19330, KET34_19395, KET34_19580; beta-glucosidase: KET34_29855.
* Lotaustralin => (2R)-2-Hydroxy-2-methylbutanenitrile. Lotaustralin + H2O <=> (2R)-2-Hydroxy-2-methylbutanenitrile + beta-D-Glucose (R10039, EC 3.2.1.21). Catalysed by beta-glucosidase: KET34_28570, KET34_01085, KET34_01145, KET34_04835, KET34_32000, bglX, KET34_12095, KET34_18920, KET34_19330, KET34_19395, KET34_19580; beta-glucosidase: KET34_29855.
* Linamarin => Acetone cyanohydrin. Linamarin + H2O <=> Acetone cyanohydrin + beta-D-Glucose (R10040, EC 3.2.1.21). Catalysed by beta-glucosidase: KET34_28570, KET34_01085, KET34_01145, KET34_04835, KET34_32000, bglX, KET34_12095, KET34_18920, KET34_19330, KET34_19395, KET34_19580; beta-glucosidase: KET34_29855.
